MapMan bin: Protein translocation > chloroplast > thylakoid membrane SRP insertion system
Species: Lolium perenne
Database: MapMan bin assignment (PLAZA 5.0)
Identifier: 23.1.7
Parent bin: Protein translocation > chloroplast
Child terms with annotated genes: Protein translocation > chloroplast > thylakoid membrane SRP insertion system > TIC-to-SRP handover factor (LTD) (1); Protein translocation > chloroplast > thylakoid membrane SRP insertion system > SRP43-SRP54 transit complex (3); Protein translocation > chloroplast > thylakoid membrane SRP insertion system > SRP receptor protein (cpFtsY) (1); Protein translocation > chloroplast > thylakoid membrane SRP insertion system > membrane insertase (ALB3/ALB4) (2)

Protein translocation > chloroplast > thylakoid membrane SRP insertion system > TIC-to-SRP handover factor (LTD) (1):
V3.Lp_chr2_0G7768

Protein translocation > chloroplast > thylakoid membrane SRP insertion system > SRP43-SRP54 transit complex (3):
- V3.Lp_chr4_0G12484
- V3.Lp_chr4_0G12492
- V3.Lp_chr4_0G27226

Protein translocation > chloroplast > thylakoid membrane SRP insertion system > SRP receptor protein (cpFtsY) (1):
- V3.Lp_chr3_0G24916

Protein translocation > chloroplast > thylakoid membrane SRP insertion system > membrane insertase (ALB3/ALB4) (2):
- V3.Lp_chr4_0G1130
- V3.Lp_chr3_0G3762
